One subsystem of EMBL GEMs Polaribacter reichenbachii 6Alg 8T, a genome-scale metabolic model of Polaribacter reichenbachii 6Alg 8T: 11 reactions and 16 genes.
The model file names no subsystems; reactions are grouped by the subsystem or pathway that their identifiers have in BiGG, VMH, KEGG or MetaCyc, so a group may be only a fragment of its pathway.

1. 2-dehydro-3-deoxy-phosphogluconate aldolase, EC 4.1.2.55
   2-Dehydro-3-deoxy-D-gluconate 6-phosphate -> Glyceraldehyde 3-phosphate + Pyruvate  (cytosol)
   Genes: WP_068361718.1

2. Transaldolase, EC 2.2.1.2
   Glyceraldehyde 3-phosphate + Sedoheptulose 7-phosphate <-> D-Erythrose 4-phosphate + D-Fructose 6-phosphate  (cytosol)
   Genes: WP_068364925.1 or WP_076686341.1

3. Sedoheptulose 1,7-bisphosphate D-glyceraldehyde-3-phosphate-lyase, EC 4.1.2.13
   Sedoheptulose 1,7-bisphosphate <-> Dihydroxyacetone phosphate + D-Erythrose 4-phosphate  (cytosol)
   Genes: WP_068362793.1

4. Transketolase, EC 2.2.1.1
   D-Erythrose 4-phosphate + D-Xylulose 5-phosphate <-> D-Fructose 6-phosphate + Glyceraldehyde 3-phosphate  (cytosol)
   Genes: WP_068357379.1 or WP_076686383.1 or (WP_068360013.1 and WP_068360227.1) or (WP_068365325.1 and WP_068365328.1)

5. Transketolase, EC 2.2.1.1
   Alpha-D-Ribose 5-phosphate + D-Xylulose 5-phosphate <-> Glyceraldehyde 3-phosphate + Sedoheptulose 7-phosphate  (cytosol)
   Genes: WP_068357379.1 or WP_076686383.1 or (WP_068360013.1 and WP_068360227.1) or (WP_068365325.1 and WP_068365328.1)

6. Phosphofructokinase (s7p), EC 2.7.1.11
   ATP + Sedoheptulose 7-phosphate -> ADP + H+ + Sedoheptulose 1,7-bisphosphate  (cytosol)
   Genes: WP_068359124.1

7. Beta-D-Glucose-6-phosphate NADP+ 1-oxoreductase, EC 1.1.1.49
   Nicotinamide adenine dinucleotide phosphate + Beta D glucose 6 phosphate -> 6-phospho-D-glucono-1,5-lactone + H+ + Nicotinamide adenine dinucleotide phosphate - reduced  (cytosol)

8. 6-phosphogluconolactonase, EC 3.1.1.31
   6-phospho-D-glucono-1,5-lactone + H2O -> 6-Phospho-D-gluconate + H+  (cytosol)
   Genes: WP_068358492.1 or WP_068362033.1

9. Phosphogluconate dehydrogenase, EC 1.1.1.44
   6-Phospho-D-gluconate + Nicotinamide adenine dinucleotide phosphate -> CO2 + Nicotinamide adenine dinucleotide phosphate - reduced + D-Ribulose 5-phosphate  (cytosol)
   Genes: WP_068360453.1

10. Ribulose 5-phosphate 3-epimerase, EC 5.1.3.1
   D-Ribulose 5-phosphate <-> D-Xylulose 5-phosphate  (cytosol)
   Genes: WP_068356191.1

11. Ribose-5-phosphate isomerase, EC 5.3.1.6
   Alpha-D-Ribose 5-phosphate <-> D-Ribulose 5-phosphate  (cytosol)
   Genes: WP_068361368.1

Subsystem: Pentose phosphate pathway